ecModel_batch_improved (Yeast-Species-GEMs, ec_Tetrapisispora_phaffii_GEM): Carbon metabolism (part 1 of 2)
Organism: Tetrapisispora phaffii
221 reactions and 92 genes.

1. cysteine synthase, EC 2.5.1.47, 2.5.1.49
   hydrogen sulfide + O-acetyl-L-serine → acetate + H+ + L-cysteine  (cytoplasm)
   Genes: G8BUU7_TETPH

2. acetyl-CoA synthetase (arm)
   acetate + ATP + CoA → pmet_r_0112  (cytoplasm)
   Genes: G8BMU0_TETPH or G8C0X5_TETPH

3. acetyl-CoA synthetase (No1)
   pmet_r_0112 + 4.1708e-06 prot_G8BMU0 → acetyl-CoA + AMP + diphosphate  (cytoplasm)
   Genes: G8BMU0_TETPH

4. acetyl-CoA C-acetyltransferase, EC 2.3.1.9
   2 acetyl-CoA → acetoacetyl-CoA + CoA  (cytoplasm)
   Genes: G8BRG0_TETPH

5. acetyl-CoA C-acetyltransferase (reversible), EC 2.3.1.9
   acetoacetyl-CoA + CoA → 2 acetyl-CoA  (cytoplasm)
   Genes: G8BRG0_TETPH

6. malate synthase (No1)
   acetyl-CoA + glyoxylate + H2O + 9.992e-06 prot_G8BV86 → (S)-malate + CoA + H+  (cytoplasm)
   Genes: G8BV86_TETPH

7. fumarase, cytoplasmic (reversible), EC 4.2.1.2
   (S)-malate → fumarate + H2O  (cytoplasm)
   Genes: G8BYA9_TETPH

8. fumarase, cytoplasmic, EC 4.2.1.2
   fumarate + H2O → (S)-malate  (cytoplasm)
   Genes: G8BYA9_TETPH

9. malate dehydrogenase, cytoplasmic (No1)
   (S)-malate + NAD + 1.5432e-05 prot_G8BMK3 → H+ + NADH + oxaloacetate  (cytoplasm)
   Genes: G8BMK3_TETPH

10. phosphoenolpyruvate carboxykinase, EC 4.1.1.49
   ATP + oxaloacetate → ADP + CO2 + phosphoenolpyruvate  (cytoplasm)
   Genes: G8BT86_TETPH

11. enolase (reversible), EC 4.2.1.11
   H2O + phosphoenolpyruvate → 2-phospho-D-glyceric acid  (cytoplasm)
   Genes: G8BX25_TETPH

12. enolase, EC 4.2.1.11
   2-phospho-D-glyceric acid → H2O + phosphoenolpyruvate  (cytoplasm)
   Genes: G8BX25_TETPH

13. pyruvate kinase (No1)
   ADP + H+ + phosphoenolpyruvate + 1.1973e-06 prot_G8BWN6 → ATP + pyruvate  (cytoplasm)
   Genes: G8BWN6_TETPH

14. pyruvate carboxylase (arm)
   ATP + bicarbonate + pyruvate → pmet_r_0958  (cytoplasm)
   Genes: G8BPK7_TETPH or G8BYQ8_TETPH

15. pyruvate carboxylase (No1)
   pmet_r_0958 + 4.6296e-06 prot_G8BPK7 → ADP + H+ + oxaloacetate + phosphate  (cytoplasm)
   Genes: G8BPK7_TETPH

16. aspartate transaminase (reversible) (arm)
   L-glutamate + oxaloacetate → pmet_r_0216_REV  (cytoplasm)
   Genes: G8BW38_TETPH or G8BW78_TETPH

17. aspartate transaminase (reversible) (No1)
   4.8393e-07 prot_G8BW38 + pmet_r_0216_REV → 2-oxoglutarate + L-aspartate  (cytoplasm)
   Genes: G8BW38_TETPH

18. aspartate transaminase (arm)
   2-oxoglutarate + L-aspartate → pmet_r_0216  (cytoplasm)
   Genes: G8BW38_TETPH or G8BW78_TETPH

19. aspartate transaminase (No1)
   pmet_r_0216 + 8.6266e-07 prot_G8BW38 → L-glutamate + oxaloacetate  (cytoplasm)
   Genes: G8BW38_TETPH

20. phosphoserine transaminase (No1)
   3-phospho-hydroxypyruvate + L-glutamate + 1.225e-05 prot_G8BUG6 → 2-oxoglutarate + 3-phospho-serine  (cytoplasm)
   Genes: G8BUG6_TETPH

21. L-erythro-4-hydroxyglutamate:2-oxoglutarate aminotransferase (No1)
   2-oxoglutarate + erythro-4-hydroxy-L-glutamic acid + 8.6266e-07 prot_G8BW38 → 4-hydroxy-2-oxoglutarate + L-glutamate  (cytoplasm)
   Genes: G8BW38_TETPH

22. phosphoserine phosphatase (L-serine), EC 3.1.3.3
   3-phospho-serine + H2O → L-serine + phosphate  (cytoplasm)
   Genes: G8BNT8_TETPH

23. L-serine deaminase, EC 4.3.1.17, 4.3.1.19
   L-serine → ammonium + pyruvate  (cytoplasm)
   Genes: G8BUB4_TETPH

24. glycine hydroxymethyltransferase (arm)
   L-serine + THF → pmet_r_0502  (cytoplasm)
   Genes: G8C1S7_TETPH or G8C204_TETPH or G8C204_TETPH

25. glycine hydroxymethyltransferase (No1)
   pmet_r_0502 + 1.8519e-05 prot_G8C1S7 → 5,10-methylenetetrahydrofolate + H2O + L-glycine  (cytoplasm)
   Genes: G8C1S7_TETPH

26. 5,10-methylenetetrahydrofolate reductase (NADPH) (arm)
   5,10-methylenetetrahydrofolate + 2 H+ + NADPH → pmet_r_0080  (cytoplasm)
   Genes: G8BYR2_TETPH or G8BRG4_TETPH

27. 5,10-methylenetetrahydrofolate reductase (NADPH) (No1)
   pmet_r_0080 + 1.7361e-06 prot_G8BYR2 → 5-methyltetrahydrofolate + NADP(+)  (cytoplasm)
   Genes: G8BYR2_TETPH

28. glucose 6-phosphate dehydrogenase (No1)
   D-glucose 6-phosphate + NADP(+) + 4.8648e-07 prot_G8C2G1 → 6-O-phosphono-D-glucono-1,5-lactone + H+ + NADPH  (cytoplasm)
   Genes: G8C2G1_TETPH

29. 6-phosphogluconolactonase, EC 3.1.1.31
   6-O-phosphono-D-glucono-1,5-lactone + H2O → 6-phospho-D-gluconate + H+  (cytoplasm)
   Genes: G8BNX1_TETPH

30. phosphogluconate dehydrogenase (No1)
   6-phospho-D-gluconate + NADP(+) + 3.8052e-06 prot_G8BNY1 → CO2 + D-ribulose 5-phosphate + NADPH  (cytoplasm)
   Genes: G8BNY1_TETPH

31. ribose-5-phosphate isomerase, EC 5.3.1.6
   D-ribulose 5-phosphate → ribose-5-phosphate  (cytoplasm)
   Genes: G8BV63_TETPH

32. phosphoribosylpyrophosphate synthetase, EC 2.7.6.1
   ATP + ribose-5-phosphate → AMP + H+ + PRPP  (cytoplasm)
   Genes: (G8BPE7_TETPH and G8C249_TETPH) or (G8BPE7_TETPH and G8BWC0_TETPH) or (G8C249_TETPH and G8C245_TETPH)

33. ribose-5-phosphate isomerase (reversible), EC 5.3.1.6
   ribose-5-phosphate → D-ribulose 5-phosphate  (cytoplasm)
   Genes: G8BV63_TETPH

34. ribulose 5-phosphate 3-epimerase (No1)
   D-ribulose 5-phosphate + 2.1368e-07 prot_G8BPQ8 → D-xylulose 5-phosphate  (cytoplasm)
   Genes: G8BPQ8_TETPH

35. transketolase 1 (arm)
   D-xylulose 5-phosphate + ribose-5-phosphate → pmet_r_1049  (cytoplasm)
   Genes: G8C0M6_TETPH or G8BNE8_TETPH

36. transketolase 1 (No1)
   pmet_r_1049 + 2.851e-06 prot_G8C0M6 → glyceraldehyde 3-phosphate + sedoheptulose 7-phosphate  (cytoplasm)
   Genes: G8C0M6_TETPH

37. glyceraldehyde-3-phosphate dehydrogenase (No1)
   glyceraldehyde 3-phosphate + NAD + phosphate + 9.5785e-06 prot_G8BNR9 → 1,3-bisphospho-D-glycerate + H+ + NADH  (cytoplasm)
   Genes: G8BNR9_TETPH

38. diphosphoglyceromutase (No1)
   1,3-bisphospho-D-glycerate + 5.2411e-07 prot_G8BTV2 → 2,3-bisphospho-D-glyceric acid + H+  (cytoplasm)
   Genes: G8BTV2_TETPH

39. diphosphoglyceromutase (reversible) (No1)
   2,3-bisphospho-D-glyceric acid + H+ + 5.2411e-07 prot_G8BTV2 → 1,3-bisphospho-D-glycerate  (cytoplasm)
   Genes: G8BTV2_TETPH

40. phosphoglycerate kinase (No1)
   1,3-bisphospho-D-glycerate + ADP + 2.8842e-07 prot_G8C1P0 → 3-phosphonato-D-glycerate(3-) + ATP  (cytoplasm)
   Genes: G8C1P0_TETPH

41. phosphoglycerate dehydrogenase (No1)
   3-phosphonato-D-glycerate(3-) + NAD + 2.3304e-08 prot_G8BYI5 → 3-phospho-hydroxypyruvate + H+ + NADH  (cytoplasm)
   Genes: G8BYI5_TETPH

42. phosphoglycerate mutase (arm)
   3-phosphonato-D-glycerate(3-) → pmet_r_0893  (cytoplasm)
   Genes: G8BVN9_TETPH or G8BTV2_TETPH

43. phosphoglycerate mutase (No1)
   pmet_r_0893 + 5.2411e-07 prot_G8BVN9 → 2-phospho-D-glyceric acid  (cytoplasm)
   Genes: G8BVN9_TETPH

44. phosphoglycerate mutase (reversible) (arm)
   2-phospho-D-glyceric acid → pmet_r_0893_REV  (cytoplasm)
   Genes: G8BVN9_TETPH or G8BTV2_TETPH

45. phosphoglycerate mutase (reversible) (No1)
   5.2411e-07 prot_G8BVN9 + pmet_r_0893_REV → 3-phosphonato-D-glycerate(3-)  (cytoplasm)
   Genes: G8BVN9_TETPH

46. phosphoglycerate kinase (reversible) (No1)
   3-phosphonato-D-glycerate(3-) + ATP + 7.8468e-07 prot_G8C1P0 → 1,3-bisphospho-D-glycerate + ADP  (cytoplasm)
   Genes: G8C1P0_TETPH

47. glyceraldehyde-3-phosphate dehydrogenase (reversible) (No1)
   1,3-bisphospho-D-glycerate + H+ + NADH + 3.7742e-06 prot_G8BNR9 → glyceraldehyde 3-phosphate + NAD + phosphate  (cytoplasm)
   Genes: G8BNR9_TETPH

48. transaldolase (No1)
   glyceraldehyde 3-phosphate + sedoheptulose 7-phosphate + 1.213e-05 prot_G8BYE7 → D-erythrose 4-phosphate + D-fructose 6-phosphate  (cytoplasm)
   Genes: G8BYE7_TETPH

49. transketolase 2 (arm)
   D-erythrose 4-phosphate + D-xylulose 5-phosphate → pmet_r_1050  (cytoplasm)
   Genes: G8C0M6_TETPH or G8BNE8_TETPH

50. transketolase 2 (No1)
   2.851e-06 prot_G8C0M6 + pmet_r_1050 → D-fructose 6-phosphate + glyceraldehyde 3-phosphate  (cytoplasm)
   Genes: G8C0M6_TETPH

51. phosphofructokinase (arm)
   ATP + D-fructose 6-phosphate → pmet_r_0886  (cytoplasm)
   Genes: G8BWG9_TETPH or G8BNW7_TETPH

52. phosphofructokinase (No1)
   pmet_r_0886 + 7.7809e-07 prot_G8BWG9 → ADP + D-fructose 1,6-bisphosphate + H+  (cytoplasm)
   Genes: G8BWG9_TETPH

53. fructose-bisphosphatase, EC 3.1.3.11
   D-fructose 1,6-bisphosphate + H2O → D-fructose 6-phosphate + phosphate  (cytoplasm)
   Genes: G8BQG5_TETPH

54. glucose-6-phosphate isomerase (reversible) (No1)
   D-fructose 6-phosphate + 4.2735e-07 prot_G8C046 → D-glucose 6-phosphate  (cytoplasm)
   Genes: G8C046_TETPH

55. glucose-6-phosphate isomerase (No1)
   D-glucose 6-phosphate + 2.7778e-07 prot_G8C046 → D-fructose 6-phosphate  (cytoplasm)
   Genes: G8C046_TETPH

56. transaldolase (reversible) (No1)
   D-erythrose 4-phosphate + D-fructose 6-phosphate + 1.213e-05 prot_G8BYE7 → glyceraldehyde 3-phosphate + sedoheptulose 7-phosphate  (cytoplasm)
   Genes: G8BYE7_TETPH

57. fructose-bisphosphate aldolase (reversible) (No1)
   dihydroxyacetone phosphate + glyceraldehyde 3-phosphate + 0.13889 prot_G8C189 → D-fructose 1,6-bisphosphate  (cytoplasm)
   Genes: G8C189_TETPH

58. fructose-bisphosphate aldolase (No1)
   D-fructose 1,6-bisphosphate + 4.3066e-06 prot_G8C189 → dihydroxyacetone phosphate + glyceraldehyde 3-phosphate  (cytoplasm)
   Genes: G8C189_TETPH

59. triose-phosphate isomerase (No1)
   dihydroxyacetone phosphate + 5.5556e-07 prot_G8C0I1 → glyceraldehyde 3-phosphate  (cytoplasm)
   Genes: G8C0I1_TETPH

60. transketolase 1 (reversible) (arm)
   glyceraldehyde 3-phosphate + sedoheptulose 7-phosphate → pmet_r_1049_REV  (cytoplasm)
   Genes: G8C0M6_TETPH or G8BNE8_TETPH

61. transketolase 1 (reversible) (No1)
   2.851e-06 prot_G8C0M6 + pmet_r_1049_REV → D-xylulose 5-phosphate + ribose-5-phosphate  (cytoplasm)
   Genes: G8C0M6_TETPH

62. ribulose 5-phosphate 3-epimerase (reversible) (No1)
   D-xylulose 5-phosphate + 2.1368e-07 prot_G8BPQ8 → D-ribulose 5-phosphate  (cytoplasm)
   Genes: G8BPQ8_TETPH

63. transketolase 1 (reversible) (No2)
   2.851e-06 prot_G8BNE8 + pmet_r_1049_REV → D-xylulose 5-phosphate + ribose-5-phosphate  (cytoplasm)
   Genes: G8BNE8_TETPH

64. transketolase 2 (reversible) (arm)
   D-fructose 6-phosphate + glyceraldehyde 3-phosphate → pmet_r_1050_REV  (cytoplasm)
   Genes: G8C0M6_TETPH or G8BNE8_TETPH

65. transketolase 2 (reversible) (No1)
   2.851e-06 prot_G8C0M6 + pmet_r_1050_REV → D-erythrose 4-phosphate + D-xylulose 5-phosphate  (cytoplasm)
   Genes: G8C0M6_TETPH

66. sedoheptulose 1,7-bisphosphate D-glyceraldehyde-3-phosphate-lyase (reversible) (No1)
   D-erythrose 4-phosphate + dihydroxyacetone phosphate + 0.13889 prot_G8C189 → sedoheptulose 1,7-bisphosphate  (cytoplasm)
   Genes: G8C189_TETPH

67. sedoheptulose bisphosphatase, EC 3.1.3.37
   sedoheptulose 1,7-bisphosphate → phosphate + sedoheptulose 7-phosphate  (cytoplasm)
   Genes: G8BPR3_TETPH

68. phosphofructokinase (s7p) (arm)
   ATP + sedoheptulose 7-phosphate → pmet_r_0887  (cytoplasm)
   Genes: G8BWG9_TETPH or G8BNW7_TETPH

69. phosphofructokinase (s7p) (No1)
   7.7809e-07 prot_G8BWG9 + pmet_r_0887 → ADP + H+ + sedoheptulose 1,7-bisphosphate  (cytoplasm)
   Genes: G8BWG9_TETPH

70. sedoheptulose 1,7-bisphosphate D-glyceraldehyde-3-phosphate-lyase (No1)
   sedoheptulose 1,7-bisphosphate + 0.092593 prot_G8C189 → D-erythrose 4-phosphate + dihydroxyacetone phosphate  (cytoplasm)
   Genes: G8C189_TETPH

71. D-fructose 1-phosphate D-glyceraldehyde-3-phosphate-lyase (reversible) (No1)
   D-glyceraldehyde + dihydroxyacetone phosphate + 0.13889 prot_G8C189 → D-fructose 1-phosphate  (cytoplasm)
   Genes: G8C189_TETPH

72. D-fructose 1-phosphate D-glyceraldehyde-3-phosphate-lyase (No1)
   D-fructose 1-phosphate + 4.5687e-05 prot_G8C189 → D-glyceraldehyde + dihydroxyacetone phosphate  (cytoplasm)
   Genes: G8C189_TETPH

73. phosphofructokinase (s7p) (No2)
   7.7809e-07 prot_G8BNW7 + pmet_r_0887 → ADP + H+ + sedoheptulose 1,7-bisphosphate  (cytoplasm)
   Genes: G8BNW7_TETPH

74. transketolase 2 (reversible) (No2)
   2.851e-06 prot_G8BNE8 + pmet_r_1050_REV → D-erythrose 4-phosphate + D-xylulose 5-phosphate  (cytoplasm)
   Genes: G8BNE8_TETPH

75. triose-phosphate isomerase (reversible) (No1)
   glyceraldehyde 3-phosphate + 1.6633e-08 prot_G8C0I1 → dihydroxyacetone phosphate  (cytoplasm)
   Genes: G8C0I1_TETPH

76. phosphofructokinase (No2)
   pmet_r_0886 + 7.7809e-07 prot_G8BNW7 → ADP + D-fructose 1,6-bisphosphate + H+  (cytoplasm)
   Genes: G8BNW7_TETPH

77. transketolase 2 (No2)
   2.851e-06 prot_G8BNE8 + pmet_r_1050 → D-fructose 6-phosphate + glyceraldehyde 3-phosphate  (cytoplasm)
   Genes: G8BNE8_TETPH

78. phosphoglycerate mutase (reversible) (No2)
   5.2411e-07 prot_G8BTV2 + pmet_r_0893_REV → 3-phosphonato-D-glycerate(3-)  (cytoplasm)
   Genes: G8BTV2_TETPH

79. phosphoglycerate mutase (No2)
   5.2411e-07 prot_G8BTV2 + pmet_r_0893 → 2-phospho-D-glyceric acid  (cytoplasm)
   Genes: G8BTV2_TETPH

80. transketolase 1 (No2)
   pmet_r_1049 + 2.851e-06 prot_G8BNE8 → glyceraldehyde 3-phosphate + sedoheptulose 7-phosphate  (cytoplasm)
   Genes: G8BNE8_TETPH

81. isocitrate dehydrogenase (NADP) (arm)
   isocitrate + NADP(+) → pmet_r_0659  (cytoplasm)
   Genes: G8BPV7_TETPH or G8BPG2_TETPH

82. isocitrate dehydrogenase (NADP) (No1)
   pmet_r_0659 + 4.7646e-06 prot_G8BPV7 → 2-oxoglutarate + CO2 + NADPH  (cytoplasm)
   Genes: G8BPV7_TETPH

83. isocitrate dehydrogenase (NADP) (No2)
   pmet_r_0659 + 4.7646e-06 prot_G8BPG2 → 2-oxoglutarate + CO2 + NADPH  (cytoplasm)
   Genes: G8BPG2_TETPH

84. 5,10-methylenetetrahydrofolate reductase (NADPH) (No2)
   pmet_r_0080 + 1.7361e-06 prot_G8BRG4 → 5-methyltetrahydrofolate + NADP(+)  (cytoplasm)
   Genes: G8BRG4_TETPH

85. glycine hydroxymethyltransferase (reversible) (arm)
   5,10-methylenetetrahydrofolate + H2O + L-glycine → pmet_r_0502_REV  (cytoplasm)
   Genes: G8C1S7_TETPH or G8C204_TETPH or G8C204_TETPH

86. glycine hydroxymethyltransferase (reversible) (No1)
   1.7581e-05 prot_G8C1S7 + pmet_r_0502_REV → L-serine + THF  (cytoplasm)
   Genes: G8C1S7_TETPH

87. glycine hydroxymethyltransferase (reversible) (No2)
   1.7581e-05 prot_G8C204 + pmet_r_0502_REV → L-serine + THF  (cytoplasm)
   Genes: G8C204_TETPH

88. glycine hydroxymethyltransferase (No2)
   pmet_r_0502 + 1.8519e-05 prot_G8C204 → 5,10-methylenetetrahydrofolate + H2O + L-glycine  (cytoplasm)
   Genes: G8C204_TETPH

89. malate dehydrogenase, cytoplasmic (reversible) (No1)
   H+ + NADH + oxaloacetate + 6.101e-08 prot_G8BMK3 → (S)-malate + NAD  (cytoplasm)
   Genes: G8BMK3_TETPH

90. aspartate transaminase (No2)
   pmet_r_0216 + 8.6266e-07 prot_G8BW78 → L-glutamate + oxaloacetate  (cytoplasm)
   Genes: G8BW78_TETPH

91. aspartate transaminase (reversible) (No2)
   4.8393e-07 prot_G8BW78 + pmet_r_0216_REV → 2-oxoglutarate + L-aspartate  (cytoplasm)
   Genes: G8BW78_TETPH

92. pyruvate carboxylase (No2)
   pmet_r_0958 + 4.6296e-06 prot_G8BYQ8 → ADP + H+ + oxaloacetate + phosphate  (cytoplasm)
   Genes: G8BYQ8_TETPH

93. acetyl-CoA synthetase (No2)
   pmet_r_0112 + 4.1708e-06 prot_G8C0X5 → acetyl-CoA + AMP + diphosphate  (cytoplasm)
   Genes: G8C0X5_TETPH

94. dihydroxyacetone kinase, EC 2.7.1.28, 2.7.1.29
   ATP + glycerone → ADP + dihydroxyacetone phosphate + H+  (cytoplasm)
   Genes: G8BPA9_TETPH

95. L-threonine deaminase, EC 4.3.1.17, 4.3.1.19
   L-threonine → 2-oxobutanoate + ammonium  (cytoplasm)
   Genes: G8BUB4_TETPH

96. methylisocitrate lyase, EC 4.1.3.30
   (2S,3R)-3-hydroxybutane-1,2,3-tricarboxylic acid → pyruvate + succinate  (mitochondrion)
   Genes: G8BWW6_TETPH

97. L-alanine transaminase (reversible), EC 2.6.1.2
   L-glutamate + pyruvate → 2-oxoglutarate + L-alanine  (mitochondrion)
   Genes: G8BMY5_TETPH or G8BYF6_TETPH

98. L-alanine transaminase, EC 2.6.1.2
   2-oxoglutarate + L-alanine → L-glutamate + pyruvate  (mitochondrion)
   Genes: G8BMY5_TETPH or G8BYF6_TETPH

99. aspartate transaminase, EC 2.6.1.1
   L-glutamate + oxaloacetate → 2-oxoglutarate + L-aspartate  (mitochondrion)
   Genes: G8BW78_TETPH

100. L-erythro-4-hydroxyglutamate:2-oxoglutarate aminotransferase, EC 2.6.1.1
   2-oxoglutarate + erythro-4-hydroxy-L-glutamic acid → 4-hydroxy-2-oxoglutarate + L-glutamate  (mitochondrion)
   Genes: G8BW78_TETPH

101. oxoglutarate dehydrogenase (lipoamide) (No1)
   2-oxoglutarate [mitochondrion] + H+ [mitochondrion] + lipoamide [mitochondrion] + 4.2801e-07 prot_G8BS75 [cytoplasm] + 4.2801e-07 prot_G8BMV8 [cytoplasm] + 4.2801e-07 prot_G8BV36 [cytoplasm] → CO2 [mitochondrion] + S(8)-succinyldihydrolipoamide [mitochondrion]
   Genes: G8BMV8_TETPH and G8BS75_TETPH and G8BV36_TETPH

102. oxoglutarate dehydrogenase (dihydrolipoamide S-succinyltransferase) (No1)
   CoA [mitochondrion] + S(8)-succinyldihydrolipoamide [mitochondrion] + 3.0899e-07 prot_G8BS75 [cytoplasm] + 3.0899e-07 prot_G8BMV8 [cytoplasm] + 3.0899e-07 prot_G8BV36 [cytoplasm] → dihydrolipoamide [mitochondrion] + succinyl-CoA [mitochondrion]
   Genes: G8BMV8_TETPH and G8BS75_TETPH and G8BV36_TETPH

103. glycine-cleavage complex (lipoamide) (No1)
   dihydrolipoamide [mitochondrion] + NAD [mitochondrion] + 3.0899e-07 prot_G8BS75 [cytoplasm] + 3.0899e-07 prot_G8BMV8 [cytoplasm] + 3.0899e-07 prot_G8BV36 [cytoplasm] → H+ [mitochondrion] + lipoamide [mitochondrion] + NADH [mitochondrion]
   Genes: G8BMV8_TETPH and G8BS75_TETPH and G8BV36_TETPH

104. glycine-cleavage complex (lipoamide) (No1)
   H+ [mitochondrion] + L-glycine [mitochondrion] + lipoamide [mitochondrion] + 4.2801e-07 prot_G8BS75 [cytoplasm] + 4.2801e-07 prot_G8BWF0 [cytoplasm] + 4.2801e-07 prot_G8C0E8 [cytoplasm] → CO2 [mitochondrion] + S(8)-aminomethyldihydrolipoamide [mitochondrion]
   Genes: G8C0E8_TETPH and G8BS75_TETPH and G8BWF0_TETPH

105. glycine-cleavage system (lipoamide) (No1)
   S(8)-aminomethyldihydrolipoamide [mitochondrion] + THF [mitochondrion] + 3.0899e-07 prot_G8BS75 [cytoplasm] + 3.0899e-07 prot_G8BWF0 [cytoplasm] + 3.0899e-07 prot_G8C0E8 [cytoplasm] → 5,10-methylenetetrahydrofolate [mitochondrion] + ammonium [mitochondrion] + dihydrolipoamide [mitochondrion]
   Genes: G8C0E8_TETPH and G8BS75_TETPH and G8BWF0_TETPH

106. glycine hydroxymethyltransferase (reversible) (arm)
   5,10-methylenetetrahydrofolate + H2O + L-glycine → pmet_r_0503_REV  (mitochondrion)
   Genes: G8C1S7_TETPH or G8C204_TETPH or G8C204_TETPH

107. glycine hydroxymethyltransferase (reversible) (No1)
   1.7581e-05 prot_G8C1S7 [cytoplasm] + pmet_r_0503_REV [mitochondrion] → L-serine [mitochondrion] + THF [mitochondrion]
   Genes: G8C1S7_TETPH

108. glycine hydroxymethyltransferase (arm)
   L-serine + THF → pmet_r_0503  (mitochondrion)
   Genes: G8C1S7_TETPH or G8C204_TETPH or G8C204_TETPH

109. glycine hydroxymethyltransferase (No1)
   1.8519e-05 prot_G8C1S7 [cytoplasm] + pmet_r_0503 [mitochondrion] → 5,10-methylenetetrahydrofolate [mitochondrion] + H2O [mitochondrion] + L-glycine [mitochondrion]
   Genes: G8C1S7_TETPH

110. glycine cleavage system (No1)
   L-glycine [mitochondrion] + NAD [mitochondrion] + THF [mitochondrion] + 3.0899e-07 prot_G8BS75 [cytoplasm] + 3.0899e-07 prot_G8BWF0 [cytoplasm] + 3.0899e-07 prot_G8C0E8 [cytoplasm] → 5,10-methylenetetrahydrofolate [mitochondrion] + ammonium [mitochondrion] + CO2 [mitochondrion] + NADH [mitochondrion]
   Genes: G8C0E8_TETPH and G8BS75_TETPH and G8BWF0_TETPH

111. glycine-cleavage complex (lipoylprotein) (No1)
   H+ [mitochondrion] + L-glycine [mitochondrion] + lipoylprotein [mitochondrion] + 3.0899e-07 prot_G8BS75 [cytoplasm] + 3.0899e-07 prot_G8BWF0 [cytoplasm] + 3.0899e-07 prot_G8C0E8 [cytoplasm] → CO2 [mitochondrion] + S(8)-aminomethyldihydrolipoylprotein [mitochondrion]
   Genes: G8C0E8_TETPH and G8BS75_TETPH and G8BWF0_TETPH

112. glycine-cleavage complex (lipoylprotein) (No1)
   S(8)-aminomethyldihydrolipoylprotein [mitochondrion] + THF [mitochondrion] + 3.0899e-07 prot_G8BS75 [cytoplasm] + 3.0899e-07 prot_G8BWF0 [cytoplasm] + 3.0899e-07 prot_G8C0E8 [cytoplasm] → 5,10-methylenetetrahydrofolate [mitochondrion] + ammonium [mitochondrion] + dihydrolipoylprotein [mitochondrion]
   Genes: G8C0E8_TETPH and G8BS75_TETPH and G8BWF0_TETPH